Isopentenyl diphosphate biosynthesis via DXP pathway in Hydrogenispora ethanolica

Class: Isoprenoid biosynthesis. Proteins placed by automatic annotation (unreviewed entries).

Sub-pathway: isopentenyl diphosphate from 1-deoxy-D-xylulose 5-phosphate
Step 1 of 6: 1-deoxy-D-xylulose-5-phosphate reductoisomerase (EC 1.1.1.267). Genes: dxr (EDC14_1012112, A0A4R1RSF3)
  2-C-methyl-D-erythritol 4-phosphate + NADP(+) = 1-deoxy-D-xylulose 5-phosphate + NADPH + H(+) [RHEA:13717]
Step 2 of 6: 2-C-methyl-D-erythritol 4-phosphate cytidylyltransferase (EC 2.7.7.60). Genes: ispD (EDC14_102384, A0A4R1RAL5)
  2-C-methyl-D-erythritol 4-phosphate + CTP + H(+) = 4-CDP-2-C-methyl-D-erythritol + diphosphate [RHEA:13429]
Step 3 of 6: 4-(cytidine 5'-diphospho)-2-C-methyl-D-erythritol kinase (EC 2.7.1.148). Genes: ispE (EDC14_100297, A0A4R1SA67)
  4-CDP-2-C-methyl-D-erythritol + ATP = 4-CDP-2-C-methyl-D-erythritol 2-phosphate + ADP + H(+) [RHEA:18437]
Step 4 of 6: 2-C-methyl-D-erythritol 2,4-cyclodiphosphate synthase (EC 4.6.1.12). Genes: ispF (EDC14_102383, A0A4R1RBG6)
  4-CDP-2-C-methyl-D-erythritol 2-phosphate = 2-C-methyl-D-erythritol 2,4-cyclic diphosphate + CMP [RHEA:23864]
Step 5 of 6: (E)-4-hydroxy-3-methylbut-2-enyl-diphosphate synthase (flavodoxin) (EC 1.17.7.3). Genes: ispG (EDC14_1012109, A0A4R1RTU1)
  (2E)-4-hydroxy-3-methylbut-2-enyl diphosphate + oxidized [flavodoxin] + H2O + 2 H(+) = 2-C-methyl-D-erythritol 2,4-cyclic diphosphate + reduced [flavodoxin] [RHEA:43604]
Step 6 of 6: 4-hydroxy-3-methylbut-2-enyl diphosphate reductase (EC 1.17.7.4). Genes: ispH (EDC14_101241, A0A4R1RSJ0)
  isopentenyl diphosphate + 2 oxidized [2Fe-2S]-[ferredoxin] + H2O = (2E)-4-hydroxy-3-methylbut-2-enyl diphosphate + 2 reduced [2Fe-2S]-[ferredoxin] + 2 H(+) [RHEA:24488]
  dimethylallyl diphosphate + 2 oxidized [2Fe-2S]-[ferredoxin] + H2O = (2E)-4-hydroxy-3-methylbut-2-enyl diphosphate + 2 reduced [2Fe-2S]-[ferredoxin] + 2 H(+) [RHEA:24825]
